Histidine metabolism - Edwardsiella sp. LADL05-105
KEGG pathway edl00340
Organism: Edwardsiella sp. LADL05-105 (Prokaryotes > Bacteria > Enterobacteria > Edwardsiella)
The steps and any description are KEGG's general ones. This genome's genes are matched to them by orthology.
Class: Metabolism > Amino acid metabolism

Histidine biosynthesis, PRPP => histidine (module M00026, complete in this genome)
1. 5-Phospho-alpha-D-ribose 1-diphosphate <=> 1-(5-Phospho-D-ribosyl)-ATP. 1-(5-Phospho-D-ribosyl)-ATP + Diphosphate <=> ATP + 5-Phospho-alpha-D-ribose 1-diphosphate (R01071, EC 2.4.2.17). Catalysed by ATP phosphoribosyltransferase: hisG (AAZ33_11920).
2. 1-(5-Phospho-D-ribosyl)-ATP => Phosphoribosyl-AMP. 1-(5-Phospho-D-ribosyl)-ATP + H2O <=> Phosphoribosyl-AMP + Diphosphate (R04035, EC 3.6.1.31). Catalysed by phosphoribosyl-AMP cyclohydrolase / phosphoribosyl-ATP pyrophosphohydrolase: hisIE (AAZ33_11955).
3. Phosphoribosyl-AMP => 5-(5-Phospho-D-ribosylaminoformimino)-1-(5-phosphoribosyl)-imidazole-4-carboxamide. Phosphoribosyl-AMP + H2O <=> 5-(5-Phospho-D-ribosylaminoformimino)-1-(5-phosphoribosyl)-imidazole-4-carboxamide (R04037, EC 3.5.4.19). Catalysed by phosphoribosyl-AMP cyclohydrolase / phosphoribosyl-ATP pyrophosphohydrolase: hisIE.
4. 5-(5-Phospho-D-ribosylaminoformimino)-1-(5-phosphoribosyl)-imidazole-4-carboxamide <=> N-(5'-Phospho-D-1'-ribulosylformimino)-5-amino-1-(5''-phospho-D-ribosyl)-4-imidazolecarboxamide (R04640, EC 5.3.1.16). Catalysed by phosphoribosylformimino-5-aminoimidazole carboxamide ribotide isomerase: hisA (AAZ33_11945).
5. N-(5'-Phospho-D-1'-ribulosylformimino)-5-amino-1-(5''-phospho-D-ribosyl)-4-imidazolecarboxamide => D-erythro-1-(Imidazol-4-yl)glycerol 3-phosphate. N-(5'-Phospho-D-1'-ribulosylformimino)-5-amino-1-(5''-phospho-D-ribosyl)-4-imidazolecarboxamide + L-Glutamine <=> D-erythro-1-(Imidazol-4-yl)glycerol 3-phosphate + 1-(5'-Phosphoribosyl)-5-amino-4-imidazolecarboxamide + L-Glutamate (R04558, EC 4.3.2.10). Catalysed by imidazole glycerol-phosphate synthase subunit HisF: hisF (AAZ33_11950); imidazole glycerol-phosphate synthase subunit HisH: hisH (AAZ33_11940).
6. D-erythro-1-(Imidazol-4-yl)glycerol 3-phosphate => 3-(Imidazol-4-yl)-2-oxopropyl phosphate. D-erythro-1-(Imidazol-4-yl)glycerol 3-phosphate <=> 3-(Imidazol-4-yl)-2-oxopropyl phosphate + H2O (R03457, EC 4.2.1.19). Catalysed by imidazoleglycerol-phosphate dehydratase / histidinol-phosphatase: hisB (AAZ33_11935).
7. 3-(Imidazol-4-yl)-2-oxopropyl phosphate <=> L-Histidinol phosphate. L-Histidinol phosphate + 2-Oxoglutarate <=> 3-(Imidazol-4-yl)-2-oxopropyl phosphate + L-Glutamate (R03243, EC 2.6.1.9). Catalysed by histidinol-phosphate aminotransferase: AAZ33_02065, hisC (AAZ33_11930).
8. L-Histidinol phosphate => L-Histidinol. L-Histidinol phosphate + H2O <=> L-Histidinol + Orthophosphate (R03013, EC 3.1.3.15). Catalysed by imidazoleglycerol-phosphate dehydratase / histidinol-phosphatase: hisB.
9. L-Histidinol => L-Histidinal. L-Histidinol + NAD+ <=> L-Histidinal + NADH + H+ (R03012, EC 1.1.1.23). Catalysed by histidinol dehydrogenase: hisD (AAZ33_11925).
10. L-Histidinal => L-Histidine. L-Histidinal + H2O + NAD+ <=> L-Histidine + NADH + H+ (R01163, EC 1.1.1.23). Catalysed by histidinol dehydrogenase: hisD.

Further reactions
* L-Glutamate + L-Cysteine => gamma-L-Glutamyl-L-cysteine. ATP + L-Glutamate + L-Cysteine <=> ADP + Orthophosphate + gamma-L-Glutamyl-L-cysteine (R00894, EC 6.3.2.2). Catalysed by glutamate---cysteine ligase: gshA (AAZ33_15185).

Modules complete in this genome
* Histidine biosynthesis, PRPP => histidine (M00026)
